MapMan bin: Protein biosynthesis > ribosome biogenesis > large ribosomal subunit (LSU) > LSU proteome > component RPL15
Species: Pisum sativum
Database: MapMan bin assignment (PLAZA 5.0)
Identifier: 17.1.2.1.16
Parent bin: Protein biosynthesis > ribosome biogenesis > large ribosomal subunit (LSU) > LSU proteome

Genes assigned to this bin (1):
- Psat5g110000
